# Quorum sensing - Mycoplasmopsis synoviae 53
KEGG pathway msy02024
Organism: Mycoplasmopsis synoviae 53 (Prokaryotes > Bacteria > Mycoplasmatota > Mycoplasmopsis)
The steps and any description are KEGG's general ones. This genome's genes are matched to them by orthology.
Class: Cellular Processes > Cellular community - prokaryotes

Genes
- secA (MS53_0128): preprotein translocase subunit SecA [K03070; EC 7.4.2.8]
- MS53_0360: preprotein translocase subunit SecE [K03073]
- MS53_0709: preprotein translocase subunit SecG [K03075]
- secY (MS53_0581): preprotein translocase subunit SecY [K03076]
- ffh (MS53_0021): signal recognition particle subunit SRP54 [K03106; EC 3.6.5.4]
- ftsY (MS53_0145): fused signal recognition particle receptor [K03110]
- MS53_0599: YidC/Oxa1 family membrane protein insertase [K03217]
- MS53_0186: oligopeptide transport system ATP-binding protein [K10823]
- oppF-1 (MS53_0345): oligopeptide transport system ATP-binding protein [K10823]
- secD (MS53_0167): SecD/SecF fusion protein [K12257]
- MS53_0190: oligopeptide transport system substrate-binding protein [K15580]
- oppB (MS53_0184): oligopeptide transport system permease protein [K15581]
- oppB-1 (MS53_0348): oligopeptide transport system permease protein [K15581]
- oppC (MS53_0185): oligopeptide transport system permease protein [K15582]
- oppC-1 (MS53_0347): oligopeptide transport system permease protein [K15582]
- oppD (MS53_0187): oligopeptide transport system ATP-binding protein [K15583]
- oppD-1 (MS53_0346): oligopeptide transport system ATP-binding protein [K15583]
